Organism: Hordeum vulgare subsp. vulgare
Source: BarleyCyc enzyme list, placed on PMN pathways by enzyme name (computationally predicted pathway/genome database)

Steps:
1. UDP-α-D-glucose <=> UDP-α-D-galactose (EC 5.1.3.2)
   enzyme: UDP-glucose 4-epimerase, encoded by HORVU.MOREX.r3.5HG0498000, HORVU.MOREX.r3.1HG0095170, HORVU.MOREX.r3.5HG0473520

Genes (3): HORVU.MOREX.r3.5HG0498000, HORVU.MOREX.r3.1HG0095170, HORVU.MOREX.r3.5HG0473520

This is the pathway UDP-α-D-galactose biosynthesis

Identifier: PWY-7344
Synonyms: UDP-D-galactose biosynthesis
Pathway class: UDP-sugar Biosynthesis
Linked pathways: UDP-α-D-glucose -> UDP-α-D-glucose biosynthesis I
Evidence in the reference record: experimental

Summary (from the reference record of this pathway):
UDP-α-D-galactose is the activated form of D-galactopyranose. While it is often produced as an intermediate of galactose catabolism (see D-galactose degradation I (Leloir pathway)), this nucleotide sugar is also involved in the production of many types of polysaccharides, glycans, and glycoconjugates in both prokaryotes and eukaryotes. In prokaryotes, UDP-α-D-galactose is a common precursor for O-antigens and S-layer polysaccharides (see superpathway of UDP-glucose-derived O-antigen building blocks biosynthesis), protein glycosylation (see for example protein O-glycosylation (bacterial)) and cell wall polymers (see mycolyl-arabinogalactan-peptidoglycan complex biosynthesis). A few examples for eukaryotic polysaccharides whose biosynthesis requires UDP-α-D-galactose include xyloglucans (xyloglucan biosynthesis), glycolipids (galactolipid biosynthesis I), glycosaminoglycans (glycosaminoglycan-protein linkage region biosynthesis), glycoalkaloids (α-solanine/α-chaconine biosynthesis), fagopyritols (A series fagopyritols biosynthesis) and saponins (soybean saponin I biosynthesis).
